phytosterol biosynthesis (plants)

Organism: Panicum virgatum
Source: SwitchgrassCyc enzyme list, placed on PMN pathways by enzyme name (computationally predicted pathway/genome database)

Identifier: PWY-2541
Pathway class: Triterpenoid Biosynthesis; Sterol Biosynthesis
Sub-pathways: epoxysqualene biosynthesis
Linked pathways: (2E,6E)-farnesyl diphosphate -> trans, trans-farnesyl diphosphate biosynthesis; campesterol -> brassinosteroid biosynthesis II -> brassinosteroid biosynthesis I
Evidence in the reference record: experimental
References: PMID 15377227, 9927639, 15078327, 10356290, 12215500, 11319028, 12100483

Summary (from the reference record of this pathway):
General Background Sterols are isoprenoid-derived molecules that have essential functions in eukaryotes in general, and in higher plants in particular. In vertebrates cholesterol is by far the major sterol, whereas a mixture of various sterols is present in higher plants: sitosterol (usually predominant), stigmasterol, campesterol, isofucosterol, brassicasterol and cholesterol. Sterols are present in three forms: free sterols (the major form with a free 3β-hydroxyl), steryl esters and steryl glucosides. Free sterols are integral components of the membrane lipid bilayer and thus interact with some molecular species of phosphoglycero(sphingo) lipids. The extent of this interaction plays a functional role in the regulation of membrane fluidity and permeability. Sterols have also been shown to play important roles in embryonic development of vertebrates and the formation of membrane microdomains (rafts), which may constitute signaling centers for multiple pathways [PMID 11278759]. Finally, sterols are precursors of compounds with a high physiological activity such as brassinosteroids, an important class of plant hormones involved in growth and development [PMID 8602526], ecdysteroids in invertebrates [PMID 7791536] and plants, and antheridiol and oogoniols, sexual pheromones of aquatic fungi belonging to the saprolegniale class [PMID 1913877]. In plants: The sterol biosynthesis pathway is essentially linear until reaching 24-methylene lophenol, with a bifurcation downstream of this compound that results in two main pathways leading to 24-methyl- and 24-ethyl-sterols. The simplicity of this pathway is essentially due to i) the relatively high substrate specificity of most enzymes from the postsqualene segment of the biosynthetic chain and ii) to the channeling of substrates/products through microdomains of the endoplasmic reticulum [PMID 15377227]. A number of minor sterols have been detected suggesting that in addition to the main sterol biosynthesis pathway depicted here a number of side pathways exist. Those compounds remain largely undetected until sterol biosynthesis inhibitors are used or genes encoding various enzymes of the biosynthesis pathways are mutated. Our knowledge of the sterol biosynthesis pathway in plants results largely from the study of Arabidopsis thaliana mutants and through detecting the accumulated intermediates and/or functional complementation of the mutant phenotypes with wild type genes. Key Notes on the Enzymes: i) Of the many enzymes involved in the sterol biosynthesis pathway, very few have been purified to homogeneity. Nonetheless many genes encoding those proteins have been cloned in Arabidopsis and have been expressed in heterologous systems where the substrate specificity of the corresponding enzymes has been assessed (see individual comments on particular enzymes). ii) One of the major rate-limiting steps of this pathway is the C-24 methylation of cycloartenol catalyzed by sterol methyltransferases 1 (SMT1). iii) The obtusifoliol 14α-demethylase OBT14DM (CYP51) from Zea mays (corn) has been described as a major potential herbicide target.

Reaction steps:
[epoxysqualene biosynthesis]
1. 2 (2E,6E)-farnesyl diphosphate + NAD(P)H + H+ <=> squalene + 2 diphosphate + NAD(P)+ (EC 2.5.1.21; RXN-13162)
   enzyme: squalene synthase, encoded by Pavir.9KG407288, Pavir.9NG066502
2. squalene + dioxygen + a reduced [NADPH-hemoprotein reductase] => (3S)-2,3-epoxy-2,3-dihydrosqualene + H2O + an oxidized [NADPH-hemoprotein reductase] (EC 1.14.14.17; SQUALENE-MONOOXYGENASE-RXN)
   enzyme: squalene,NADPH:oxygen oxidoreductase (2,3-epoxidizing), encoded by Pavir.9KG536300, Pavir.9KG239813, Pavir.9NG853000
3. (3S)-2,3-epoxy-2,3-dihydrosqualene => cycloartenol (EC 5.4.99.8; CYCLOARTENOL-SYNTHASE-RXN)
   enzyme: cycloartenol synthase, encoded by Pavir.6NG103400, Pavir.1NG028036, Pavir.1NG028200, Pavir.6KG107900, Pavir.1KG043800, Pavir.1KG044100
4. S-adenosyl-L-methionine + cycloartenol => H+ + S-adenosyl-L-homocysteine + 24-methylenecycloartanol (EC 2.1.1.41; RXN-4021)
   no enzyme is linked to this step in the database
5. 24-methylenecycloartanol + NADH + dioxygen + H+ => 4α-hydroxymethyl,4β,14α-dimethyl-9β,19-cyclo-5α-ergost-24(24^1)-en-3β-ol + NAD+ + H2O (EC 1.14.13; RXN-11926)
   no enzyme is linked to this step in the database
6. 4α-hydroxymethyl,4β,14α-dimethyl-9β,19-cyclo-5α-ergost-24(24^1)-en-3β-ol + NADH + dioxygen + H+ => 4α-formyl,4β,14α-dimethyl-9β,19-cyclo-5α-ergost-24(24^1)-en-3β-ol + NAD+ + 2 H2O (EC 1.14.13; RXN-11925)
   no enzyme is linked to this step in the database
7. 4α-formyl,4β,14α-dimethyl-9β,19-cyclo-5α-ergost-24(24^1)-en-3β-ol + NADH + dioxygen => 4α-carboxy-4β,14α-dimethyl-9β,19-cyclo-5α-ergost-24(24^1)-en-3β-ol + NAD+ + H2O (EC 1.14.13; RXN-11927)
   no enzyme is linked to this step in the database
8. 4α-carboxy-4β,14α-dimethyl-9β,19-cyclo-5α-ergost-24(24^1)-en-3β-ol + NAD+ => cycloeucalenone + NADH + CO2 (EC 1.1.1.eh; RXN-11928)
   no enzyme is linked to this step in the database
9. cycloeucalenone + NADPH + H+ => cycloeucalenol + NADP+ (EC 1.1.1.270; RXN-11929)
   no enzyme is linked to this step in the database
10. cycloeucalenol => obtusifoliol (EC 5.5.1.9; CYCLOEUCALENOL-CYCLOISOMERASE-RXN)
   enzyme: cycloeucalenol isomerase, encoded by Pavir.3NG178300, Pavir.3KG128700
11. obtusifoliol + 3 dioxygen + 3 reduced [NADPH-hemoprotein reductase] => 4α-methyl-5α-ergosta-8,14,24(28)-trien-3β-ol + formate + 4 H2O + 3 oxidized [NADPH-hemoprotein reductase] + H+ (EC 1.14.14.154; 1.14.13.70-RXN)
   no enzyme is linked to this step in the database
12. 4α-methyl-5α-ergosta-8,14,24(28)-trien-3β-ol + NADPH + H+ => 4α-methyl-5α-ergosta-8,24-dien-3β-ol + NADP+ (EC 1.3.1.70; RXN-4144)
   no enzyme is linked to this step in the database
13. 4α-methyl-5α-ergosta-8,24-dien-3β-ol => 24-methylenelophenol (EC 5.3.3.5; RXN-4161)
   no enzyme is linked to this step in the database
14. S-adenosyl-L-methionine + 24-methylenelophenol => H+ + 24-ethylidenelophenol + S-adenosyl-L-homocysteine (EC 2.1.1.143; 2.1.1.143-RXN)
   enzyme: sterol 24C methyltransferase, encoded by Pavir.9KG579400, Pavir.9NG767000
15. 24-ethylidenelophenol + NADH + dioxygen + H+ => 4α-hydroxymethyl-stigmasta-7,24(24^1)-dien-3β-ol + NAD+ + H2O (EC 1.14.13; RXN-11935)
   no enzyme is linked to this step in the database
16. 4α-hydroxymethyl-stigmasta-7,24(24^1)-dien-3β-ol + NADH + dioxygen + H+ => 4α-formyl-stigmasta-7,24(24^1)-dien-3β-ol + NAD+ + 2 H2O (EC 1.14.13; RXN-11936)
   no enzyme is linked to this step in the database
17. 4α-formyl-stigmasta-7,24(24^1)-dien-3β-ol + NADH + dioxygen => 4α-carboxy-stigmasta-7,24(24^1)-dien-3β-ol + NAD+ + H2O (EC 1.14.13; RXN-11937)
   no enzyme is linked to this step in the database
18. 4α-carboxy-stigmasta-7,24(24^1)-dien-3β-ol + NAD+ => avenastenone + NADH + CO2 (EC 1.1.1.eh; RXN-11938)
   no enzyme is linked to this step in the database
19. avenastenone + NADPH + H+ => avenasterol + NADP+ (EC 1.1.1.270; RXN-11939)
   no enzyme is linked to this step in the database
20. avenasterol + 2 ferrocytochrome b5 + dioxygen + 2 H+ => 5-dehydroavenasterol + 2 ferricytochrome b5 + 2 H2O (EC 1.14.19.20; RXN-4209)
   no enzyme is linked to this step in the database
21. 5-dehydroavenasterol + NADPH + H+ => isofucosterol + NADP+ (EC 1.3.1.21; RXN-4210)
   no enzyme is linked to this step in the database
22. isofucosterol => Δ24-25-sitosterol (RXN-4221)
   no enzyme is linked to this step in the database
23. Δ24-25-sitosterol + H+ + NADPH => sitosterol + NADP+ (RXN-4224)
   no enzyme is linked to this step in the database
24. sitosterol + a reduced [NADPH-hemoprotein reductase] + dioxygen => stigmasterol + an oxidized [NADPH-hemoprotein reductase] + 2 H2O (EC 1.14.19.41; RXN-4243)
   enzyme: C-22 sterol desaturase, encoded by Pavir.5NG044208, Pavir.9KG390583, Pavir.5KG037901
25. 24-methylenelophenol + dioxygen + NADH + H+ => 4α-hydroxymethyl-ergosta-7,24(24^1)-dien-3β-ol + NAD+ + H2O (EC 1.14.13; RXN-11930)
   no enzyme is linked to this step in the database
   follows step 13
26. 4α-hydroxymethyl-ergosta-7,24(24^1)-dien-3β-ol + dioxygen + NADH + H+ => 4α-formyl-ergosta-7,24(24^1)-dien-3β-ol + NAD+ + 2 H2O (EC 1.14.13; RXN-11931)
   no enzyme is linked to this step in the database
27. 4α-formyl-ergosta-7,24(24^1)-dien-3β-ol + dioxygen + NADH => 4α-carboxy-ergosta-7,24(24^1)-dien-3β-ol + NAD+ + H2O (EC 1.14.13; RXN-11932)
   no enzyme is linked to this step in the database
28. 4α-carboxy-ergosta-7,24(24^1)-dien-3β-ol + NAD+ => episterone + NADH + CO2 (EC 1.1.1.eh; RXN-11933)
   no enzyme is linked to this step in the database
29. episterone + NADPH + H+ => episterol + NADP+ (EC 1.1.1; RXN-11934)
   no enzyme is linked to this step in the database
30. episterol + dioxygen + 2 ferrocytochrome b5 + 2 H+ => ergosta-5,7,24(28)-trien-3β-ol + 2 H2O + 2 ferricytochrome b5 (EC 1.14.19.20; RXN3O-218)
   enzyme: epi-sterol-desaturase, encoded by Pavir.5NG106700, Pavir.5KG105100
31. ergosta-5,7,24(28)-trien-3β-ol + NADPH + H+ => 24-methylenecholesterol + NADP+ (EC 1.3.1.21; RXN-707)
   no enzyme is linked to this step in the database
32. 24-methylenecholesterol => 24-methyldesmosterol (RXN-4222)
   no enzyme is linked to this step in the database
33. 24-methyldesmosterol + a reduced two electron carrier => 24-epi-campesterol + an oxidized electron carrier (EC 1.3; RXN-8353)
   no enzyme is linked to this step in the database
34. 24-epi-campesterol + NADPH + H+ + dioxygen => brassicasterol + NADP+ + 2 H2O (EC 1.14.19.41; RXN-8352)
   no enzyme is linked to this step in the database
35. H+ + 24-methyldesmosterol + NADPH => campesterol + NADP+ (EC 1.3; RXN-708)
   no enzyme is linked to this step in the database
   follows step 32
36. campesterol + NADP+ => H+ + crinosterol + NADPH (EC 1.3.1; RXN-4242)
   no enzyme is linked to this step in the database

Genes (20): Pavir.9KG407288, Pavir.9NG066502, Pavir.9KG536300, Pavir.9KG239813, Pavir.9NG853000, Pavir.6NG103400, Pavir.1NG028036, Pavir.1NG028200, Pavir.6KG107900, Pavir.1KG043800, Pavir.1KG044100, Pavir.3NG178300, Pavir.3KG128700, Pavir.9KG579400, Pavir.9NG767000, Pavir.5NG044208, Pavir.9KG390583, Pavir.5KG037901, Pavir.5NG106700, Pavir.5KG105100
